A KEGG organism pathway
Organism: Plasmodium gaboni (Eukaryotes > Protists > Alveolates > Apicomplexans)
Projected from a reference pathway through KEGG orthologs, so not all of it need apply to this organism.
Only part of this genome's gene assignments is listed here.

Reactions
  alpha-D-Galactose 1-phosphate <=> UDP-alpha-D-galactose. UTP + alpha-D-Galactose 1-phosphate <=> Diphosphate + UDP-alpha-D-galactose (R00502, EC 2.7.7.64). Catalysed by UDP-sugar pyrophosphorylase: PGSY75_0517500.
  alpha-D-Glucose <=> alpha-D-Glucose 6-phosphate. ATP + alpha-D-Glucose <=> ADP + alpha-D-Glucose 6-phosphate (R01786, EC 2.7.1.1). Catalysed by hexokinase: PGSY75_0624000.
  D-Glucose 1-phosphate <=> UDP-glucose. UTP + D-Glucose 1-phosphate <=> Diphosphate + UDP-glucose (R00289, EC 2.7.7.64). Catalysed by UDP-sugar pyrophosphorylase: PGSY75_0517500.
  D-Glucose 1-phosphate <=> alpha-D-Glucose 6-phosphate (R00959, EC 5.4.2.2). Catalysed by phosphoglucomutase: PGSY75_1012500.

The pathway described above: Galactose metabolism - Plasmodium gaboni
KEGG pathway pgab00052
Class: Metabolism > Carbohydrate metabolism
